A KEGG organism pathway
Organism: Salmo salar (Atlantic salmon) (Eukaryotes > Animals > Fishes > other Teleostei)
Projected from a reference pathway through KEGG orthologs, so not all of it need apply to this organism.

Reaction sequence 1:
1) Acetyl-CoA + Oxaloacetate <=> Citrate. Citrate + CoA <=> Acetyl-CoA + H2O + Oxaloacetate (R00351, EC 2.3.3.1). Catalysed by citrate synthase: 106567176, cs (106572524), 106583348.
2) Citrate <=> Isocitrate. Citrate <=> cis-Aconitate + H2O (R01325, EC 4.2.1.3). Catalysed by aconitate hydratase: aco1 (100195201), 106589533, 106601239, 106607160, 106609344. Then: Isocitrate <=> cis-Aconitate + H2O (R01900, EC 4.2.1.3). Catalysed by aconitate hydratase: aco1, 106589533, 106601239, 106607160, 106609344. Alternatively: Citrate <=> Isocitrate (R01324, EC 4.2.1.3). Catalysed by aconitate hydratase: aco1, 106589533, 106601239, 106607160, 106609344.
3) Isocitrate => 2-Oxoglutarate. Isocitrate + NADP+ <=> Oxalosuccinate + NADPH + H+ (R01899, EC 1.1.1.42). Catalysed by isocitrate dehydrogenase: idh2 (100194639), 100194640, 106582376, 106586335, 106591218. Then: Oxalosuccinate <=> 2-Oxoglutarate + CO2 (R00268, EC 1.1.1.42). Catalysed by isocitrate dehydrogenase: idh2, 100194640, 106582376, 106586335, 106591218. Alternatively: Isocitrate + NADP+ <=> 2-Oxoglutarate + CO2 + NADPH + H+ (R00267, EC 1.1.1.42). Catalysed by isocitrate dehydrogenase: idh2, 100194640, 106582376, 106586335, 106591218. Alternatively: Isocitrate + NAD+ <=> 2-Oxoglutarate + CO2 + NADH + H+ (R00709, EC 1.1.1.41). Catalysed by isocitrate dehydrogenase (NAD+): idh3b (106565197), 106567023, 106572708, 106573004, 106583358, 106595310, idh3a (106609699).
4) 2-Oxoglutarate + Enzyme N6-(lipoyl)lysine => [Dihydrolipoyllysine-residue succinyltransferase] S-succinyldihydrolipoyllysine. 2-Oxoglutarate + Thiamin diphosphate <=> 3-Carboxy-1-hydroxypropyl-ThPP + CO2 (R00621, EC 1.2.4.2). Catalysed by 2-oxoglutarate dehydrogenase E1 component: ogdhb (106569142), 106580202, ogdha (106587025). Then: 3-Carboxy-1-hydroxypropyl-ThPP + Enzyme N6-(lipoyl)lysine <=> [Dihydrolipoyllysine-residue succinyltransferase] S-succinyldihydrolipoyllysine + Thiamin diphosphate (R03316, EC 1.2.4.2). Catalysed by 2-oxoglutarate dehydrogenase E1 component: ogdhb, 106580202, ogdha. Alternatively: 2-Oxoglutarate + Enzyme N6-(lipoyl)lysine <=> [Dihydrolipoyllysine-residue succinyltransferase] S-succinyldihydrolipoyllysine + CO2 (R01700, EC 1.2.4.2). Catalysed by 2-oxoglutarate dehydrogenase E1 component: ogdhb, 106580202, ogdha.
5) [Dihydrolipoyllysine-residue succinyltransferase] S-succinyldihydrolipoyllysine <=> Succinyl-CoA + Enzyme N6-(dihydrolipoyl)lysine. Succinyl-CoA + Enzyme N6-(dihydrolipoyl)lysine <=> CoA + [Dihydrolipoyllysine-residue succinyltransferase] S-succinyldihydrolipoyllysine (R02570, EC 2.3.1.61). Catalysed by 2-oxoglutarate dehydrogenase E2 component (dihydrolipoamide succinyltransferase): 106571041, 106590001, 106608299, dlst (106611056).
6) Enzyme N6-(dihydrolipoyl)lysine <=> Enzyme N6-(lipoyl)lysine. Enzyme N6-(dihydrolipoyl)lysine + NAD+ <=> Enzyme N6-(lipoyl)lysine + NADH + H+ (R07618, EC 1.8.1.4). Catalysed by dihydrolipoyl dehydrogenase: DLDH (106561021), DLDH (106584548).
7) Succinyl-CoA <=> Succinate. GTP + Succinate + CoA <=> GDP + Orthophosphate + Succinyl-CoA (R00432, EC 6.2.1.4). Catalysed by succinyl-CoA synthetase alpha subunit: suclg1 (106602756), 106610028; succinyl-CoA synthetase beta subunit: suclg2 (106565836), 106582245, 106583035, sucla2 (106586493). Alternatively: ITP + Succinate + CoA <=> IDP + Orthophosphate + Succinyl-CoA (R00727, EC 6.2.1.4). Catalysed by succinyl-CoA synthetase alpha subunit: suclg1, 106610028; succinyl-CoA synthetase beta subunit: suclg2, 106582245, 106583035, sucla2.
8) Succinate <=> Fumarate. Quinone + Succinate <=> Hydroquinone + Fumarate (R02164, EC 1.3.5.1). Catalysed by succinate dehydrogenase (ubiquinone) flavoprotein subunit: sdha (100194530), 106570380, DHSA (106573122); succinate dehydrogenase (ubiquinone) iron-sulfur subunit: sdhb (100196665), 106566856, 106583101; succinate dehydrogenase (ubiquinone) cytochrome b560 subunit: sdhc (106569582), C560 (106600492); succinate dehydrogenase (ubiquinone) membrane anchor subunit: 106580927, 106612556.
9) Fumarate <=> (S)-Malate. (S)-Malate <=> Fumarate + H2O (R01082, EC 4.2.1.2). Catalysed by fumarate hydratase, class II: 106577413, fh (106611092).
10) (S)-Malate <=> Oxaloacetate. (S)-Malate + NAD+ <=> Oxaloacetate + NADH + H+ (R00342, EC 1.1.1.37). Catalysed by malate dehydrogenase: MDHC (106564857), 106577387, mdh1b (106577388), MDHC (106585868), MDHC (106593044), 106596468; malate dehydrogenase: MDHM (100194641), MDHM (100196673).

Reaction sequence 2:
1) Pyruvate + Thiamin diphosphate => 2-(alpha-Hydroxyethyl)thiamine diphosphate. Pyruvate + Thiamin diphosphate <=> 2-(alpha-Hydroxyethyl)thiamine diphosphate + CO2 (R00014, EC 1.2.4.1). Catalysed by pyruvate dehydrogenase E1 component subunit alpha: pdha1a (106563586), 106579465, 106590467, ODPA (106603064); pyruvate dehydrogenase E1 component subunit beta: ODPB (106566255), pdhb (106583814), 106593429.
2) 2-(alpha-Hydroxyethyl)thiamine diphosphate + Enzyme N6-(lipoyl)lysine <=> [Dihydrolipoyllysine-residue acetyltransferase] S-acetyldihydrolipoyllysine + Thiamin diphosphate (R03270, EC 1.2.4.1). Catalysed by pyruvate dehydrogenase E1 component subunit alpha: pdha1a, 106579465, 106590467, ODPA; pyruvate dehydrogenase E1 component subunit beta: ODPB, pdhb, 106593429.
3) [Dihydrolipoyllysine-residue acetyltransferase] S-acetyldihydrolipoyllysine <=> Acetyl-CoA + Enzyme N6-(dihydrolipoyl)lysine. Acetyl-CoA + Enzyme N6-(dihydrolipoyl)lysine <=> CoA + [Dihydrolipoyllysine-residue acetyltransferase] S-acetyldihydrolipoyllysine (R02569, EC 2.3.1.12). Catalysed by pyruvate dehydrogenase E2 component (dihydrolipoyllysine-residue acetyltransferase): 106563967, dlat (106604067).
  Alternative to steps 1-3: Pyruvate => Acetyl-CoA. Pyruvate + CoA + NAD+ <=> Acetyl-CoA + CO2 + NADH + H+ (R00209, EC 1.2.1.104). Catalysed by pyruvate dehydrogenase E1 component subunit alpha: pdha1a, 106579465, 106590467, ODPA; pyruvate dehydrogenase E1 component subunit beta: ODPB, pdhb, 106593429; dihydrolipoyl dehydrogenase: DLDH; pyruvate dehydrogenase E2 component (dihydrolipoyllysine-residue acetyltransferase): 106563967, dlat.
4) Enzyme N6-(dihydrolipoyl)lysine <=> Enzyme N6-(lipoyl)lysine. Reaction R07618 (DLDH), as in step 6 of reaction sequence 1.

Further reactions:
  Acetyl-CoA + Oxaloacetate <=> Citrate. ATP + Citrate + CoA <=> ADP + Orthophosphate + Acetyl-CoA + Oxaloacetate (R00352, EC 2.3.3.8). Catalysed by ATP citrate (pro-S)-lyase: 106589258, 106601015, 106607281.
  Oxaloacetate => Phosphoenolpyruvate. GTP + Oxaloacetate <=> GDP + Phosphoenolpyruvate + CO2 (R00431, EC 4.1.1.32). Catalysed by phosphoenolpyruvate carboxykinase (GTP): pck2 (100136543), pck1 (100195420), pck2 (106590260).
  Oxaloacetate => Phosphoenolpyruvate. ITP + Oxaloacetate <=> IDP + Phosphoenolpyruvate + CO2 (R00726, EC 4.1.1.32). Catalysed by phosphoenolpyruvate carboxykinase (GTP): pck2, pck1.
  Pyruvate => Oxaloacetate. ATP + Pyruvate + HCO3- <=> ADP + Orthophosphate + Oxaloacetate (R00344, EC 6.4.1.1). Catalysed by pyruvate carboxylase: 106563498, 106603157.

Compounds on the reference map, across all species:
Pyruvate; Acetyl-CoA; 2-Oxoglutarate; Oxaloacetate; Succinate; Thiamin diphosphate; Phosphoenolpyruvate; Succinyl-CoA; Fumarate; (S)-Malate; Citrate; Isocitrate; cis-Aconitate; 2-(alpha-Hydroxyethyl)thiamine diphosphate; Oxalosuccinate; 3-Carboxy-1-hydroxypropyl-ThPP; Enzyme N6-(lipoyl)lysine; Enzyme N6-(dihydrolipoyl)lysine; [Dihydrolipoyllysine-residue succinyltransferase] S-succinyldihydrolipoyllysine; [Dihydrolipoyllysine-residue acetyltransferase] S-acetyldihydrolipoyllysine

Name of this pathway: Citrate cycle (TCA cycle) - Salmo salar (Atlantic salmon)
KEGG pathway sasa00020
Class: Metabolism > Carbohydrate metabolism

The citrate cycle (TCA cycle, Krebs cycle) is an important aerobic pathway for the final steps of the oxidation of carbohydrates and fatty acids. The cycle starts with acetyl-CoA, the activated form of acetate, derived from glycolysis and pyruvate oxidation for carbohydrates and from beta oxidation of fatty acids. The two-carbon acetyl group in acetyl-CoA is transferred to the four-carbon compound of oxaloacetate to form the six-carbon compound of citrate. In a series of reactions two carbons in citrate are oxidized to CO2 and the reaction pathway supplies NADH for use in the oxidative phosphorylation and other metabolic processes. The pathway also supplies important precursor metabolites including 2-oxoglutarate. At the end of the cycle the remaining four-carbon part is transformed back to oxaloacetate. According to the genome sequence data, many organisms seem to lack genes for the full cycle, but contain genes for specific segments.

Modules complete in this genome:
  Citrate cycle, first carbon oxidation, oxaloacetate => 2-oxoglutarate (M00010)
  Citrate cycle, second carbon oxidation, 2-oxoglutarate => oxaloacetate (M00011)
  Gluconeogenesis, oxaloacetate => fructose-6P (M00003)
  Citrate cycle (TCA cycle, Krebs cycle) (M00009)
  Pyruvate oxidation, pyruvate => acetyl-CoA (M00307)

Related pathways:
  Glycolysis / Gluconeogenesis; Ascorbate and aldarate metabolism; Fatty acid biosynthesis; Fatty acid elongation; Fatty acid degradation; Oxidative phosphorylation; Arginine biosynthesis; Alanine, aspartate and glutamate metabolism; Valine, leucine and isoleucine degradation; Tyrosine metabolism; D-Amino acid metabolism; Glyoxylate and dicarboxylate metabolism
